Organism: Sapayoa aenigma. Proteins placed by automatic annotation (unreviewed entries).

Other members. Genes: Fads1_1 (SAPAEN_R13577, A0A7K7T9W7)

Pathway: polyunsaturated fatty acid biosynthesis (lipid metabolism) in Sapayoa aenigma.
